A KEGG organism pathway
Organism: Mycolicibacter terrae (Prokaryotes > Bacteria > Actinomycetota > Mycolicibacter)
Derived from the reference map by orthology, which does not show that the pathway is active here.

Reactions:
* 3,4-Dihydroxyphthalate => 3,4-Dihydroxybenzoate. 3,4-Dihydroxyphthalate <=> 3,4-Dihydroxybenzoate + CO2 (R01634, EC 4.1.1.69). Catalysed by 3,4-dihydroxyphthalate decarboxylase: fucA_2 (4434518_02660).
* 3,4-Dihydroxybenzoate => 3-Carboxy-cis,cis-muconate. 3,4-Dihydroxybenzoate + Oxygen <=> 3-Carboxy-cis,cis-muconate (R01631, EC 1.13.11.3). Catalysed by protocatechuate 3,4-dioxygenase, alpha subunit: pcaG (4434518_02662); protocatechuate 3,4-dioxygenase, beta subunit: pcaH (4434518_02661).

Name of this pathway: Polycyclic aromatic hydrocarbon degradation - Mycolicibacter terrae
KEGG pathway mter00624
Class: Metabolism > Xenobiotics biodegradation and metabolism
